Valine, leucine and isoleucine degradation in Haloarcula hispanica ATCC 33960
Subsystem of KBase model GCF_000223905.1, a genome-scale metabolic model of Haloarcula hispanica ATCC 33960. It holds 19 reactions and 25 genes.
The model file names no subsystems; reactions are grouped by the subsystem or pathway that their identifiers have in BiGG, VMH, KEGG or MetaCyc, so a group may be only a fragment of its pathway.

1. (2S,3S)-3-hydroxy-2-methylbutanoyl-CoA:NAD+ oxidoreductase (rxn02933_c0), EC 1.1.1.178, 1.1.1.35
   NAD + 2-methyl-3-hydroxy-butyryl-CoA ⇌ NADH + H+ + 2-Methylacetoacetyl-CoA  (cytosol)
   Genes: HAH_RS04900 and HAH_RS12075 and HAH_RS16775 and HAH_RS06895 and HAH_RS08200
   KEGG R04203

2. acetyl-CoA:propanoyl-CoA 2-C-acetyltransferase (rxn00676_c0), EC 2.3.1.16, 2.3.1.9
   Acetyl-CoA + Propionyl-CoA ⇌ CoA + 2-Methylacetoacetyl-CoA  (cytosol)
   Genes: HAH_RS00460 and HAH_RS07450 and HAH_RS07595 and HAH_RS16930 and HAH_RS03490 and HAH_RS16780
   KEGG R00927

3. 2-methylpropanoyl-CoA:enzyme N6-(dihydrolipoyl)lysine S-(2-methylpropanoyl)transferase (rxn01925_c0), EC 2.3.1.168
   Dihydrolipoamide + Isobutyryl-CoA ⇌ CoA + S-(2-Methylpropionyl)-dihydrolipoamide  (cytosol)
   Genes: HAH_RS16575
   KEGG R02662

4. rxn07431 (rxn07431_c0), EC 1.2.4.4
   Lipoamide + 2-Methyl-1-hydroxypropyl-TPP ⇌ TPP + S-(2-Methylpropionyl)-dihydrolipoamide  (cytosol)
   Genes: pdhA [HAH_RS16585] and HAH_RS01030 and HAH_RS16580
   KEGG R07600

5. rxn07434 (rxn07434_c0), EC 1.2.4.4
   TPP + H+ + 3MOP → CO2 + 2-Methyl-1-hydroxybutyl-TPP  (cytosol)
   Genes: pdhA [HAH_RS16585] and HAH_RS01030 and HAH_RS16580
   KEGG R07603

6. rxn07435 (rxn07435_c0), EC 1.2.4.4
   Lipoamide + 2-Methyl-1-hydroxybutyl-TPP ⇌ TPP + S-(2-Methylbutanoyl)-dihydrolipoamide-E  (cytosol)
   Genes: pdhA [HAH_RS16585] and HAH_RS01030 and HAH_RS16580
   KEGG R07604

7. rxn07433 (rxn07433_c0), EC 1.2.4.4
   Lipoamide + 3-Methyl-1-hydroxybutyl-TPP ⇌ TPP + S-(3-Methylbutanoyl)-dihydrolipoamide-E  (cytosol)
   Genes: pdhA [HAH_RS16585] and HAH_RS01030 and HAH_RS16580
   KEGG R07602

8. rxn07430 (rxn07430_c0), EC 1.2.4.4
   TPP + H+ + 3-Methyl-2-oxobutanoate → CO2 + 2-Methyl-1-hydroxypropyl-TPP  (cytosol)
   Genes: pdhA [HAH_RS16585] and HAH_RS01030 and HAH_RS16580
   KEGG R07599

9. rxn07432 (rxn07432_c0), EC 1.2.4.4
   TPP + H+ + 4MOP → CO2 + 3-Methyl-1-hydroxybutyl-TPP  (cytosol)
   Genes: pdhA [HAH_RS16585] and HAH_RS01030 and HAH_RS16580
   KEGG R07601

10. 3-methylbutanoyl-CoA:enzyme N6-(dihydrolipoyl)lysine S-(3-methylbutanoyl)transferase (rxn06586_c0), EC 2.3.1.168
   Dihydrolipoamide + Isovaleryl-CoA ⇌ CoA + S-(3-Methylbutanoyl)-dihydrolipoamide-E  (cytosol)
   Genes: HAH_RS16575
   KEGG R04097

11. (S)-2-methylbutanoyl-CoA:enzyme N6-(dihydrolipoyl)lysine S-(2-methylbutanoyl)transferase (rxn06335_c0), EC 2.3.1.168
   Dihydrolipoamide + 2-Methylbutyryl-CoA ⇌ CoA + S-(2-Methylbutanoyl)-dihydrolipoamide-E  (cytosol)
   Genes: HAH_RS16575
   KEGG R03174

12. L-Isoleucine:2-oxoglutarate aminotransferase (rxn01575_c0), EC 2.6.1.42
   2-Oxoglutarate + L-Isoleucine ⇌ L-Glutamate + 3MOP  (cytosol)
   Genes: HAH_RS01565
   KEGG R02199

13. L-Valine:2-oxoglutarate aminotransferase (rxn00903_c0), EC 2.6.1.42, 2.6.1.6
   2-Oxoglutarate + L-Valine ⇌ L-Glutamate + 3-Methyl-2-oxobutanoate  (cytosol)
   Genes: HAH_RS01565
   KEGG R01214

14. L-Leucine:2-oxoglutarate aminotransferase (rxn00806_c0), EC 2.6.1.42, 2.6.1.6, 2.6.1.67
   2-Oxoglutarate + L-Leucine ⇌ L-Glutamate + 4MOP  (cytosol)
   Genes: HAH_RS01565
   KEGG R01090

15. (S)-3-Hydroxyisobutyryl-CoA hydro-lyase (rxn02949_c0), EC 4.2.1.17
   H2O + Methacrylyl-CoA ⇌ (S)-3-Hydroxyisobutyryl-CoA  (cytosol)
   Genes: HAH_RS16770 and HAH_RS14175 and HAH_RS16840 and HAH_RS07155 and HAH_RS12065
   KEGG R04224

16. (2S,3S)-3-Hydroxy-2-methylbutanoyl-CoA hydro-liase (rxn02934_c0), EC 4.2.1.17
   2-methyl-3-hydroxy-butyryl-CoA ⇌ H2O + Tiglyl-CoA  (cytosol)
   Genes: HAH_RS16770 and HAH_RS14175 and HAH_RS16840 and HAH_RS07155 and HAH_RS12065
   KEGG R04204

17. Methylmalonyl-CoA epimerase (rxn01996_c0), EC 5.1.99.1
   L-methylmalonyl-CoA ⇌ D-methylmalonyl-CoA  (cytosol)
   Genes: mce [HAH_RS06305]
   KEGG R02765

18. (R)-Methylmalonyl-CoA CoA-carbonylmutase (rxn00602_c0), EC 5.4.99.2
   L-methylmalonyl-CoA ⇌ Succinyl-CoA  (cytosol)
   Genes: HAH_RS09055 and HAH_RS06310
   KEGG R00833

19. 3-Methylcrotonoyl-CoA:carbon-dioxide ligase (ADP-forming) (rxn02889_c0), EC 6.4.1.4
   ATP + H2CO3 + Dimethylacryloyl-CoA ⇌ ADP + Phosphate + H+ + 3-Methylglutaconyl-CoA  (cytosol)
   Genes: HAH_RS16865
   KEGG R04138